Pathway: Valine, leucine and isoleucine biosynthesis - Scardovia inopinata
KEGG pathway sij00290
Organism: Scardovia inopinata (Prokaryotes > Bacteria > Actinomycetota > Scardovia)
Projected from a reference pathway through KEGG orthologs, so not all of it need apply to this organism.
Class: Metabolism > Amino acid metabolism

## Reactions
  3-Methyl-2-oxobutanoic acid => L-Valine. L-Valine + 2-Oxoglutarate <=> 3-Methyl-2-oxobutanoic acid + L-Glutamate (R01214, EC 2.6.1.42). Catalysed by branched-chain amino acid aminotransferase: SCIP_0989.
  (S)-3-Methyl-2-oxopentanoic acid => L-Isoleucine. L-Isoleucine + 2-Oxoglutarate <=> (S)-3-Methyl-2-oxopentanoic acid + L-Glutamate (R02199, EC 2.6.1.42). Catalysed by branched-chain amino acid aminotransferase: SCIP_0989.
  3-Methyl-2-oxobutanoic acid <=> L-Valine. L-Valine + Pyruvate <=> 3-Methyl-2-oxobutanoic acid + L-Alanine (R01215, EC 2.6.1.66). Catalysed by alanine-synthesizing transaminase: SCIP_1261.
  L-Leucine <=> 4-Methyl-2-oxopentanoate. L-Leucine + 2-Oxoglutarate <=> 4-Methyl-2-oxopentanoate + L-Glutamate (R01090, EC 2.6.1.42). Catalysed by branched-chain amino acid aminotransferase: SCIP_0989.
